# Erwinia pyrifoliae YKB12327

Carbohydrate-active enzymes of this genome, by CAZy family (locus or protein name [GenBank protein]).
Taxonomy ID: 79967
Lineage: cellular organisms; Bacteria; Pseudomonadati; Pseudomonadota; Gammaproteobacteria; Enterobacterales; Erwiniaceae; Erwinia
Glycoside Hydrolases (GH) in 30 proteins; GlycosylTransferases (GT) in 38 proteins; Polysaccharide Lyases (PL) in 1 proteins; Carbohydrate Esterases (CE) in 3 proteins; Carbohydrate-Binding Modules (CBM) in 6 proteins

GH1 (1): SM114_01080 [XDO54471.1]
GH3 (2): SM114_04955 (BglX) [XDO55048.1]; SM114_06175 (NagZ) [XDO55909.1]
GH8 (1): SM114_17775 [XDO55995.1]
GH13 (2): SM114_08300 [XDO55597.1]; SM114_09440 (AmyA) [XDO55788.1]
GH19 (3): SM114_00020 [XDO52905.1]; SM114_00225 (fragment) [XDO52932.1]; SM114_08115 [XDO55564.1]
GH20 (1): SM114_15220 [XDO53752.1]
GH23 (3): SM114_01700 (MltC) [XDO54566.1]; SM114_06760 (EmtA) [XDO55338.1]; SM114_11875 (MltF) [XDO53223.1]
GH24 (1): SM114_14100 [XDO53582.1]
GH28 (1): SM114_09585 [XDO55812.1]
GH32 (2): SM114_07080 [XDO55399.1]; SM114_07945 [XDO55536.1]
GH37 (2): SM114_00490 [XDO54394.1]; SM114_06770 (TreA) [XDO55340.1]
GH43 (1): SM114_13090 [XDO53416.1]
GH73 (2): SM114_06055 (FlgJ) [XDO55222.1]; SM114_12145 (FlgJ) [XDO53269.1]
GH102 (1): SM114_02390 (MltA) [XDO54670.1]
GH103 (1): SM114_02720 (MltB) [XDO54715.1]
GH108 (1): SM114_13825 [XDO53538.1]
GH186 (2): SM114_10545 [XDO53030.1]; SM114_05910 [XDO55199.1]
GHnc (2): SM114_00610 (fragment) [XDO54415.1]; SM114_06130 (MltG) [XDO55234.1]
GT2 (7): SM114_05915 (MdoH) [XDO55200.1]; SM114_16505 [XDO53943.1]; SM114_09895 [XDO55861.1]; SM114_04160 (ArnC) [XDO54925.1]; SM114_16835 [XDO54002.1]; SM114_09970 [XDO55874.1]; SM114_16795 [XDO53995.1]
GT4 (6): SM114_09890 [XDO55860.1]; SM114_16820 [XDO54000.1]; SM114_16785 [XDO53994.1]; SM114_09975 [XDO55875.1]; SM114_16815 [XDO53999.1]; SM114_09955 [XDO55872.1]
GT5 (1): SM114_18435 (GlgA) [XDO54238.1]
GT8 (1): SM114_09580 [XDO55811.1]
GT9 (5): SM114_16825 [XDO54001.1]; SM114_16780 (RfaC) [XDO53993.1]; SM114_16775 (RfaF) [XDO53992.1]; SM114_16810 (RfaQ) [XDO53998.1]; SM114_16800 [XDO53996.1]
GT20 (2): SM114_10530 [XDO53027.1]; SM114_09255 (OtsA) [XDO55760.1]
GT26 (1): SM114_16225 (WecG) [XDO53897.1]
GT28 (1): SM114_13310 (MurG) [XDO53455.1]
GT30 (1): SM114_16830 (WaaA) [XDO55984.1]
GT35 (1): SM114_18520 (MalP) [XDO54251.1]
GT41 (1): SM114_12245 [XDO53288.1]
GT51 (2): SM114_15480 (MtgA) [XDO53794.1]; SM114_12785 (MrcB) [XDO55955.1]
GT56 (1): SM114_16235 [XDO53899.1]
GT81 (1): SM114_06210 [XDO55245.1]
GT83 (1): SM114_04175 (ArnT) [XDO54927.1]
GT111+GT8 (1): SM114_09905 [XDO55863.1]
GT119 (2): SM114_04305 (MrdB) [XDO54949.1]; SM114_13315 (FtsW) [XDO53456.1]
GT120 (1): SM114_16230 (WzyE) [XDO53898.1]
GT122 (1): SM114_09980 [XDO55876.1]
PL3 (1): SM114_01345 [XDO54514.1]
CE4 (1): SM114_02985 (PuuE) [XDO54748.1]
CE9 (1): SM114_04445 (NagA) [XDO54971.1]
CE11 (1): SM114_13280 (LpxC) [XDO53451.1]
CBM5 (1): SM114_14445 [XDO53631.1]
CBM50 (3): SM114_09065 (MepM) (fragment) [XDO55727.1]; SM114_02610 (NlpD) [XDO54704.1]; SM114_03490 (LysM) [XDO54824.1]
CBM50+CBM50 (1): SM114_14605 (AmiB) [XDO55973.1]
CBMnc+GH13 (1): SM114_18420 (GlgB) [XDO54236.1]